EMBL GEMs Eubacterium nodatum ATCC 33099: Reactions with no subsystem
Organism: Eubacterium nodatum ATCC 33099
13 reactions and 9 genes.

1. Alcohol dehydrogenase (propanol) (ALCD3), EC 1.1.1.202
   Nicotinamide adenine dinucleotide + 1-Propanol <=> H+ + Nicotinamide adenine dinucleotide - reduced + Propanal  (cytosol)

2. Alcohol dehydrogenase (butanol) NADP depnedent (ALCD4y), EC 1.1.1, 1.1.1.-, 1.1.1.1
   Nicotinamide adenine dinucleotide phosphate + Butanol => Butanal + H+ + Nicotinamide adenine dinucleotide phosphate - reduced  (cytosol)

3. 3 hydroxyacyl CoA dehydratase  3 hydroxydodecanoyl CoA (ECOAH5_2)
   (S)-3-Hydroxydodecanoyl-CoA <=> H2O + Trans Dodec 2 enoyl CoA  (cytosol)
   Genes: WP_034818985.1

4. Glutathione peroxidase (GTHPe_1)
   Oxidized glutathione + 2 H2O <=> 2 Reduced glutathione + Hydrogen peroxide  (extracellular space)
   Genes: WP_034822017.1

5. 3 hydroxyacyl CoA dehydrogenase  acetoacetyl CoA (HACD1_2)
   Acetoacetyl-CoA + H+ + Nicotinamide adenine dinucleotide - reduced <=> Nicotinamide adenine dinucleotide + S 3 Hydroxybutyryl CoA  (cytosol)
   Genes: WP_034820330.1

6. 3 hydroxyacyl CoA dehydratase  3 hydroxybutanoyl CoA (ECOAH1_2)
   S 3 Hydroxybutyryl CoA <=> Crotonoyl-CoA + H2O  (cytosol)
   Genes: WP_034818985.1

7. 3-ketoacyl-CoA thiolase (KAT4), EC 2.3.1.9
   3-Oxodecanoyl-CoA + Coenzyme A => Acetyl-CoA + Octanoyl-CoA (n-C8:0CoA)  (cytosol)

8. Pyruvate synthase (POR_2)
   Coenzyme A + Pyruvate + Ferredoxin (oxidized form 4:2) <=> Acetyl-CoA + CO2 + H+ + Ferredoxin (reduced form 4:2)  (cytosol)
   Genes: WP_034822160.1

9. Nitrogenase (NIT1b_1)
   16 ATP + 16 H2O + 4 Ferredoxin (reduced form 4:2) + Nitrogen => 16 ADP + 6 H+ + H2 + 2 Ammonium + 16 Phosphate + 4 Ferredoxin (oxidized form 4:2)  (cytosol)
   Genes: WP_034819323.1 and WP_034820651.1 and WP_084313504.1

10. Nicotinate phosphoribosyltransferase (NCTPPRT)
   Nicotinate D-ribonucleotide + Diphosphate <=> H+ + Nicotinate + 5-Phospho-alpha-D-ribose 1-diphosphate  (cytosol)

11. Phosphoglycerate kinase (PGK_1)
   3-Phospho-D-glyceroyl phosphate + ADP <=> 3-Phospho-D-glycerate + ATP  (cytosol)
   Genes: WP_034819004.1

12. Phosphoglycerate mutase (PGM_1), EC 5.4.2.12
   3-Phospho-D-glycerate <=> D-Glycerate 2-phosphate  (cytosol)
   Genes: WP_034821339.1

13. Biomass reaction (Growth)
   0.000215957 10-Formyltetrahydrofolate + 0.497466 L-Alanine + 0.000215957 S-Adenosyl-L-methionine + 0.286451 L-Arginine + 0.233442 L-Asparagine + 0.233442 L-Aspartate + 52.4155 ATP + 0.00504062 Calcium + 0.00504062 Chloride + 0.000557809 Coenzyme A + 9.68419e-05 Co2+ + 0.129292 CTP + 0.000686609 Cu2+ + 0.0886878 L-Cysteine + 0.0253397 DATP + 0.0261638 DCTP + 0.0261638 DGTP + 0.0253397 DTTP + 0.000215957 Flavin adenine dinucleotide oxidized + 0.00650293 Fe2+ + 0.00756142 Fe3+ + 0.254849 L-Glutamine + 0.254849 L-Glutamate + 0.59329 Glycine + 0.208303 GTP + 47.0666 H2O + 0.0917461 L-Histidine + 0.281354 L-Isoleucine + 0.189029 Potassium + 0.436303 L-Leucine + 0.332324 L-Lysine + 0.148832 L-Methionine + 0.00840103 Magnesium + 0.000215957 5,10-Methylenetetrahydrofolate + 0.000669178 Mn2+ + 9.68419e-05 Menaquinol 8 + 0.00177318 Nicotinamide adenine dinucleotide + 0.000432883 Nicotinamide adenine dinucleotide phosphate + 0.179414 L-Phenylalanine + 0.214074 L-Proline + 0.000215957 Pyridoxal 5'-phosphate + 0.000215957 Riboflavin + 0.208977 L-Serine + 0.004201 Sulfate + 0.000215957 5,6,7,8-Tetrahydrofolate + 0.000215957 Thiamine diphosphate + 0.245675 L-Threonine + 0.0550478 L-Tryptophan + 0.133541 L-Tyrosine + 0.0968419 Undecaprenyl-diphospho-N-acetylmuramoyl-(N-acetylglucosamine)-L-ala-D-glu-meso-2,6-diaminopimeloyl-D-ala-D-ala + 0.139553 UTP + 0.409798 L-Valine + 0.000330231 Zinc => 52.2462 ADP + 52.2462 H+ + 52.242 Phosphate + 0.749462 Diphosphate  (cytosol)

Genes: WP_034818985.1, WP_034822017.1, WP_034820330.1, WP_034819323.1, WP_034820651.1, WP_084313504.1, WP_034819004.1, WP_034821339.1, WP_034822160.1